# Sulfoquinovose metabolism - Enterobacter chengduensis
KEGG pathway echg00566
Organism: Enterobacter chengduensis (Prokaryotes > Bacteria > Enterobacteria > Enterobacter)
Genes are placed on KEGG's reference pathway by orthology. The organism may not use every step.

Sulfoquinovose degradation, sulfoglycolytic Embden-Meyerhof pathway, beta-sulfoquinovose => (S)-DHPS (module M01049, complete in this genome):
1. 6-Sulfo-beta-D-quinovose <=> 6-Deoxy-6-sulfo-D-fructose (R10765, EC 5.3.1.31). Catalysed by sulfoquinovose isomerase: FY206_24285.
2. 6-Deoxy-6-sulfo-D-fructose => 6-Deoxy-6-sulfo-D-fructose 1-phosphate. ATP + 6-Deoxy-6-sulfo-D-fructose <=> ADP + 6-Deoxy-6-sulfo-D-fructose 1-phosphate (R10970, EC 2.7.1.184). Catalysed by sulfofructose kinase: FY206_24270.
3. 6-Deoxy-6-sulfo-D-fructose 1-phosphate => (2S)-3-Sulfolactaldehyde. 6-Deoxy-6-sulfo-D-fructose 1-phosphate <=> Glycerone phosphate + (2S)-3-Sulfolactaldehyde (R10760, EC 4.1.2.57). Catalysed by sulfofructosephosphate aldolase: FY206_24280.
4. (2S)-3-Sulfolactaldehyde => (2S)-2,3-Dihydroxypropane-1-sulfonate. (2S)-2,3-Dihydroxypropane-1-sulfonate + NAD+ <=> (2S)-3-Sulfolactaldehyde + NADH + H+ (R10719, EC 1.1.1.373). Catalysed by 4-hydroxybutyrate dehydrogenase / sulfolactaldehyde 3-reductase: yihU (FY206_24275).

Further reactions:
(2R)-3-Sulfolactate <=> 3-Sulfopyruvate. (2R)-3-Sulfolactate + NAD+ <=> 3-Sulfopyruvate + NADH + H+ (R07136, EC 1.1.1.37). Catalysed by malate dehydrogenase: mdh (FY206_22045).

Other genes on the map:
FY206_24290: alpha-glucosidase [K15922; EC 3.2.1.199]

Modules complete in this genome:
Sulfoquinovose degradation, sulfoglycolytic Embden-Meyerhof pathway, beta-sulfoquinovose => (S)-DHPS (M01049)
